EMBL GEMs Streptomyces pristinaespiralis HCCB 10218: 4 hydroxyphenylacetate catabolism
Organism: Streptomyces pristinaespiralis HCCB 10218
4 reactions and 4 genes.
The model file names no subsystems; reactions are grouped by the subsystem or pathway that their identifiers have in BiGG, VMH, KEGG or MetaCyc, so a group may be only a fragment of its pathway.

- FADH2 + O2 + 4-Hydroxyphenylacetate -> FAD + H2O + 3-4-Dihydroxyphenylacetate in the cytosol. 4 hydroxyphenylacetate 3 monooxygenase FADH2 (EC 1.14.14.9), no gene assigned.
- O2 + 3-4-Dihydroxyphenylacetate -> H+ + 2-Hydroxy-5-carboxymethylmuconate-Semialdehyde in the cytosol. 3 4 dihydroxyphenylacetate 2 3 dioxygenase (EC 1.13.11.15), no gene assigned.
- H2O + NAD+ + 2-Hydroxy-5-carboxymethylmuconate-Semialdehyde -> 2 H+ + NADH + 5-Carboxymethyl-2-hydroxymuconate in the cytosol. 4 carboxy 2 hydroxymuconate 6 semialdehyde dehydrogenase (EC 1.2.1.60), encoded by H3L99_RS34415 or H3L99_RS03960.
- H+ + 5-Carboxy-2-oxohept-3-enedioate -> CO2 + 2-Hydroxyhepta-2-4-dienedioate in the cytosol. 5 carboxy 2 oxohept 3 enedioate decarboxylation, encoded by H3L99_RS25430 or H3L99_RS13400.

Genes: H3L99_RS34415, H3L99_RS03960, H3L99_RS25430, H3L99_RS13400